# Lipid metabolism > lipid trafficking > fatty acid export protein (FAX)

Organism: Zea mays
Source: MapMan bin assignment (PLAZA 5.0)

Genes assigned to this bin (14):
LOC100193823, LOC100276307, Zm00001eb056290, Zm00001eb058540, LOC100273380, Zm00001eb379540, Zm00001eb377240, LOC100278097, Zm00001eb144750, LOC100192926, Zm00001eb317650, LOC103632000, Zm00001eb409360, LOC103643605

Identifier: 5.8.3
Parent bin: Lipid metabolism > lipid trafficking
